Glycerolipid metabolism in Geitlerinema sp. PCC 7407
Subsystem of KBase model GCF_000317045.1, a genome-scale metabolic model of Geitlerinema sp. PCC 7407. It holds 4 reactions and 6 genes.
The model file names no subsystems; reactions are grouped by the subsystem or pathway that their identifiers have in BiGG, VMH, KEGG or MetaCyc, so a group may be only a fragment of its pathway.

1. glycerol:NAD+ 2-oxidoreductase (rxn00762_c0), EC 1.1.1.6
   NAD + Glycerol ⇌ NADH + H+ + Glycerone  (cytosol)
   Genes: GEI7407_RS05805

2. ATP:glycerol 3-phosphotransferase (rxn00615_c0), EC 2.7.1.30
   ATP + Glycerol ⇌ ADP + H+ + Glycerol-3-phosphate  (cytosol)
   Genes: GEI7407_RS11115

3. Glycerol:NAD+ oxidoreductase (rxn00763_c0), EC 1.1.1.-, 1.1.1.1, 1.1.1.21
   NAD + Glycerol ⇌ NADH + H+ + D-Glyceraldehyde  (cytosol)
   Genes: GEI7407_RS15250 and GEI7407_RS09685

4. D-Glyceraldehyde:NAD+ oxidoreductase (rxn01286_c0), EC 1.2.1.3
   H2O + NAD + D-Glyceraldehyde → NADH + 2 H+ + Glycerate  (cytosol)
   Genes: GEI7407_RS16695 and GEI7407_RS20090

Genes: GEI7407_RS05805, GEI7407_RS11115, GEI7407_RS15250, GEI7407_RS09685, GEI7407_RS16695, GEI7407_RS20090